Organism: Marchantia polymorpha
Source: MapMan bin assignment (MapMan store resource 538)

Genes assigned to this bin (2):
- mapoly0023s0152
- mapoly0032s0131

MapMan bin: RNA processing > RNA modification > tRNA maturation > tRNA uridylation > tRNA amino-3-propylcarboxyuridine synthase (DTWD2)
Identifier: 16.2.4.9.2
Parent bin: RNA processing > RNA modification > tRNA maturation > tRNA uridylation
